Type II secretion/Type IV pili in Paraliobacillus zengyii X-1125

Genome GCF_003268595.1 (Bacilli); 11 of 27 orthologous groups present.

- GspE, Type II secretion system/type IV pilus assembly ATPase GspE/PulE/PilB (COG2804): DM447_RS11205 (WP_112181298.1, 331 aa), DM447_RS12325 (WP_112181501.1, 541 aa)
- GspF, Type II secretion system/type IV pilus membrane platform protein GspF/PulF/PilC (COG1459): DM447_RS11210 (WP_112181299.1, 352 aa), DM447_RS12315 (WP_112181499.1, 400 aa)
- GspL, Type II secretion system/type IV pilus alignment protein GspL/PulL/PilM (COG4972): DM447_RS12300 (WP_112181496.1, 313 aa)
- GspM, Type II secretion system/type IV pilus alignment protein GspM/PulM/PilN (COG3166): DM447_RS12295 (WP_112181495.1, 175 aa)
- GspO, Type II secretion system/type IV prepilin peptidase GspO/PulO/PilD (COG1989): DM447_RS12305 (WP_112181497.1, 251 aa)
- GspO, Type II secretion system/type IV prepilin peptidase GspO/PulO/PilD (COG2165): DM447_RS11220 (WP_112181301.1, 145 aa), DM447_RS12310 (WP_112181498.1, 110 aa), DM447_RS12340 (WP_162632648.1, 138 aa)
- PilO, Type II secretion system/type IV pilus alignment protein PilO (COG3167): DM447_RS12290 (WP_112181494.1, 209 aa)
- PilF, Type IV pilus assembly pilotin PilF, contains TPR repeats (COG3063): DM447_RS15185 (WP_112182033.1, 894 aa)
- PilT, Type IV pilus retraction ATPase PilT/PilU (COG2805): DM447_RS12320 (WP_112181500.1, 346 aa)
- PilW, Type IV pilus minor pilin/pseudopilin PilW (COG4966): DM447_RS12335 (WP_112181503.1, 141 aa)
- PilX, Type IV pilus assembly protein PilX (COG4726): DM447_RS12330 (WP_112181502.1, 496 aa)
Not found in this genome: EpsS (COG6003), FimT (COG4970), GspC (COG3031), GspD (COG1450), GspN (COG6001), GspS (COG6002), ComE (COG4796), PulJ (COG4795), FimV (COG3170), PilA (COG4969), PilE (COG4968), PilJ (COG6004), PilV (COG4967), PilY1 (COG3419), PilX2 (COG6006), PilY2 (COG6005)
